A KEGG organism pathway
Organism: Neorickettsia risticii (Prokaryotes > Bacteria > Alphaproteobacteria > Neorickettsia)
Projected from a reference pathway through KEGG orthologs, so not all of it need apply to this organism.

Genes
- nth (NRI_0237): endonuclease III [K10773; EC 3.2.2.-, 4.2.99.18]
- NRI_0895: uracil-DNA glycosylase, family 4 [K21929; EC 3.2.2.27]
- xth (NRI_0394): exodeoxyribonuclease III [K01142; EC 3.1.11.2]
- recJ (NRI_0690): single-stranded-DNA-specific exonuclease RecJ [K07462; EC 3.1.-.-]
- ligA (NRI_0473): DNA ligase, NAD-dependent [K01972; EC 6.5.1.2]

This pathway is Base excision repair - Neorickettsia risticii.
KEGG pathway nri03410
Class: Genetic Information Processing > Replication and repair
